Glycine biosynthesis in Snodgrassella communis

Class: Amino-acid biosynthesis. Proteins placed by automatic annotation (unreviewed entries).

Sub-pathway: glycine from L-serine
Step 1 of 1: glycine hydroxymethyltransferase (EC 2.1.2.1). Genes: glyA (SALWKB29_1747, A0A066TL50)
  (6R)-5,10-methylene-5,6,7,8-tetrahydrofolate + glycine + H2O = (6S)-5,6,7,8-tetrahydrofolate + L-serine [RHEA:15481]
